A KEGG organism pathway
Organism: Phycisphaera mikurensis (Prokaryotes > Bacteria > Planctomycetota > Phycisphaera)
The steps and any description are KEGG's general ones. This genome's genes are matched to them by orthology.

Reactions
  Benzoyl phosphate => Benzoate. Benzoyl phosphate + H2O <=> Benzoate + Orthophosphate (R01421, EC 3.6.1.7). Catalysed by acylphosphatase: acyP (PSMK_30800).
  Phenol => 4-Hydroxybenzoate. 4-Hydroxybenzoate <=> Phenol + CO2 (R01238, EC 4.1.1.61). Catalysed by flavin prenyltransferase: PSMK_00140.

Name of this pathway: Aminobenzoate degradation - Phycisphaera mikurensis
KEGG pathway phm00627
Class: Metabolism > Xenobiotics biodegradation and metabolism
